Protein modification > phosphorylation > STE protein kinase superfamily
Selaginella moellendorffii, MapMan bin assignment (PLAZA 5.0)

Identifier: 18.4.2
Parent bin: Protein modification > phosphorylation
Child terms with annotated genes: Protein modification > phosphorylation > STE protein kinase superfamily > protein kinase (MAPKK) (4); Protein modification > phosphorylation > STE protein kinase superfamily > protein kinase (MAP3K-MEKK) (7); Protein modification > phosphorylation > STE protein kinase superfamily > protein kinase (MAP4K) (5); Protein modification > phosphorylation > STE protein kinase superfamily > protein kinase (MAP3K-WNK) (4)

Protein modification > phosphorylation > STE protein kinase superfamily > protein kinase (MAPKK) (4):
SMO367G0694, SMO111G0046, SMO329G0075, SMO118G0474

Protein modification > phosphorylation > STE protein kinase superfamily > protein kinase (MAP3K-MEKK) (7):
SMO137G0387 SMO347G0059 SMO356G0554 SMO364G0025 SMO364G0712 SMO367G0332 SMO367G0424

Protein modification > phosphorylation > STE protein kinase superfamily > protein kinase (MAP4K) (5):
- SMO116G0224
- SMO134G0223
- SMO169G0133
- SMO351G0517
- SMO356G0010

Protein modification > phosphorylation > STE protein kinase superfamily > protein kinase (MAP3K-WNK) (4):
SMO169G0111 SMO276G0002 SMO337G0044 SMO348G0072
